# Lipid metabolism > fatty acid metabolism > citrate shuttle > MPC pyruvate carrier complex > component MPC1

Organism: Manihot esculenta
Source: MapMan bin assignment (MapMan store resource 540)

Genes assigned to this bin (3):
- LOC110599980 (mitochondrial pyruvate carrier 1)
- LOC110605522 (mitochondrial pyruvate carrier 1)
- LOC110616692 (mitochondrial pyruvate carrier 1)

Identifier: 5.1.1.5.1
Parent bin: Lipid metabolism > fatty acid metabolism > citrate shuttle > MPC pyruvate carrier complex
